A KEGG organism pathway
Organism: Exiguobacterium aurantiacum (Prokaryotes > Bacteria > Bacilli > Exiguobacterium)
Genes are placed on KEGG's reference pathway by orthology. The organism may not use every step.

Reaction sequence 1:
1) L-Aspartate => Iminoaspartate. L-Aspartate + Oxygen <=> Iminoaspartate + Hydrogen peroxide (R00481, EC 1.4.3.16). Catalysed by L-aspartate oxidase: NMQ00_10680.
2) Iminoaspartate => Quinolinate. Quinolinate + 2 H2O + Orthophosphate <=> Iminoaspartate + Glycerone phosphate (R04292, EC 2.5.1.72). Catalysed by quinolinate synthase: nadA (NMQ00_10670).
3) Quinolinate => Nicotinate D-ribonucleotide. Nicotinate D-ribonucleotide + Diphosphate + CO2 <=> Quinolinate + 5-Phospho-alpha-D-ribose 1-diphosphate (R03348, EC 2.4.2.19). Catalysed by nicotinate-nucleotide pyrophosphorylase (carboxylating): nadC (NMQ00_10675).
4) Nicotinate D-ribonucleotide <=> Deamino-NAD+. ATP + Nicotinate D-ribonucleotide <=> Diphosphate + Deamino-NAD+ (R03005, EC 2.7.7.18). Catalysed by nicotinate-nucleotide adenylyltransferase: NMQ00_11495.
5) Deamino-NAD+ => NAD+. ATP + Deamino-NAD+ + Ammonia <=> AMP + Diphosphate + NAD+ (R00189, EC 6.3.1.5). Catalysed by NAD+ synthase: nadE (NMQ00_10205).

Further reactions:
  Succinate semialdehyde => Succinate. Succinate semialdehyde + NAD+ + H2O <=> Succinate + NADH + H+ (R00713, EC 1.2.1.16). Catalysed by succinate-semialdehyde dehydrogenase / glutarate-semialdehyde dehydrogenase: NMQ00_01660.
  Succinate semialdehyde => Succinate. Succinate semialdehyde + NADP+ + H2O <=> Succinate + NADPH + H+ (R00714, EC 1.2.1.16, 1.2.1.79). Catalysed by succinate-semialdehyde dehydrogenase / glutarate-semialdehyde dehydrogenase: NMQ00_01660.
  Nicotinate D-ribonucleotide <=> Nicotinate. Nicotinate D-ribonucleotide + Diphosphate + ADP + Orthophosphate <=> Nicotinate + 5-Phospho-alpha-D-ribose 1-diphosphate + ATP + H2O + H+ (R01724, EC 6.3.4.21). Catalysed by nicotinate phosphoribosyltransferase: NMQ00_14140.
  Nicotinate D-ribonucleoside <=> Nicotinate. Nicotinate D-ribonucleoside + Orthophosphate <=> Nicotinate + alpha-D-Ribose 1-phosphate + H+ (R02295, EC 2.4.2.1). Catalysed by purine-nucleoside phosphorylase: NMQ00_06915; purine-nucleoside phosphorylase: deoD (NMQ00_12575).
  Nicotinamide D-ribonucleotide <=> NAD+. ATP + Nicotinamide D-ribonucleotide <=> Diphosphate + NAD+ (R00137, EC 2.7.7.18). Catalysed by nicotinate-nucleotide adenylyltransferase: NMQ00_11495.
  NAD+ => NADP+. ATP + NAD+ <=> ADP + NADP+ (R00104, EC 2.7.1.23). Catalysed by NAD+ kinase: NMQ00_05725, NMQ00_10315.
  Nicotinamide-beta-riboside <=> Nicotinamide. Nicotinamide-beta-riboside + Orthophosphate <=> Nicotinamide + alpha-D-Ribose 1-phosphate (R02294, EC 2.4.2.1). Catalysed by purine-nucleoside phosphorylase: NMQ00_06915; purine-nucleoside phosphorylase: deoD.

The pathway described above: Nicotinate and nicotinamide metabolism - Exiguobacterium aurantiacum
KEGG pathway eaur00760
Class: Metabolism > Metabolism of cofactors and vitamins

Modules complete in this genome:
  NAD biosynthesis, aspartate => quinolinate => NAD (M00115)
